Lipoteichoic acid biosynthesis in Schleiferilactobacillus perolens DSM 12744

Class: Cell wall biogenesis. Proteins placed by automatic annotation (unreviewed entries).

Member: D-alanine--[D-alanyl-carrier protein] ligase (EC 6.2.1.54). Genes: dltA (FD09_GL003166, A0A0R1MVT3)
  holo-[D-alanyl-carrier protein] + D-alanine + ATP = D-alanyl-[D-alanyl-carrier protein] + AMP + diphosphate [RHEA:55132]
Other members. Genes: dltC (FD09_GL003168, A0A0R1MXK6), FD09_GL003169 (A0A0R1N4H8), FD09_GL003167 (A0A0R1N7N1)
